Trehalose biosynthesis in Candidatus Contendobacter odensis Run_B_J11

Class: Glycan biosynthesis. Proteins placed by automatic annotation (unreviewed entries).

Other members. Genes: treZ (BN874_120015, A0A7U7G861), BN874_290015 (A0A7U7GC92)
